Citric acid cycle in Corynebacterium phoceense DSM 100570
Subsystem of AGORA2 Corynebacterium phoceense DSM 100570, a genome-scale metabolic model of Corynebacterium phoceense DSM 100570, version 2.01. It holds 17 reactions and 12 genes.

reaction | equation | compartment | EC | gene rule | PMID
ACONTa: aconitase (half-reaction A, Citrate hydro-lyase) | Citrate <=> cis-Aconitate + H2O | cytosol | 4.2.1.3 | can [BN9444_RS08800] | -
ACONTb: aconitase (half-reaction B, Isocitrate hydro-lyase) | cis-Aconitate + H2O <=> Isocitrate | cytosol | 4.2.1.3 | can [BN9444_RS08800] | -
OAASr: Oxaloacetate synthase, reversible | Citrate + CoA + H+ <=> Acetyl-CoA + H2O + Oxaloacetate | cytosol | 2.3.3.1, 2.3.3.3, 4.1.3.7 | BN9444_RS11515 | -
MDH: Malate Dehydrogenase | L-malate + NAD+ <=> H+ + NADH + Oxaloacetate | cytosol | 1.1.1.299, 1.1.1.37 | BN9444_RS12170 | -
PC: pyruvate carboxylase | ATP + Bicarbonate + Pyruvate => ADP + H+ + Oxaloacetate + phosphate | cytosol | 6.4.1.1 | BN9444_RS05975 | -
3CARLPDH: 3-Carboxy-1-hydroxypropyl-ThPP:lipoamide | 3-Carboxy-1-hydroxypropyl-ThPP + lipoamide <=> S-Succinyldihydrolipoamide + Thiamine diphosphate | cytosol | 1.2.4.2 | BN9444_RS06935 | -
r0163c: 2-oxoglutarate dehydrogenase | 2-Oxoglutarate + H+ + Thiamine diphosphate => 3-Carboxy-1-hydroxypropyl-ThPP + CO2 | cytosol | 1.2.4.2 | BN9444_RS06935 | -
FRD2: fumarate reductase | Fumarate + Menaquinol 8 => Menaquinone 8 + Succinate | cytosol | 1.3.99.1 | - | -
MDH3: Malate dehydrogenase (menaquinone 8 as acceptor) | L-malate + Menaquinone 8 => Menaquinol 8 + Oxaloacetate | cytosol | 1.1.5.4 | mqo [BN9444_RS10300] | -
SUCDi: succinate dehydrogenase (irreversible) | Ubiquinone-8 + Succinate => Fumarate + Ubiquinol-8 | cytosol | 1.3.5.2 | BN9444_RS02545 or BN9444_RS02535 or BN9444_RS02540 | -
FRD3: fumarate reductase | 2-Demethylmenaquinol 8 + Fumarate => 2-Demethylmenaquinone 8 + Succinate | cytosol | 1.3.99.1 | - | -
SUCOAS: succinyl-CoA synthetase (ADP-forming) | ATP + CoA + Succinate <=> ADP + phosphate + Succinyl-CoA | cytosol | 6.2.1.5 | sucD [BN9444_RS06175] and sucC [BN9444_RS06180] | -
r0556ci: succinyl-CoA:enzyme N6-(dihydrolipoyl)lysine S-succinyltransferase, irreversible | dihydrolipoamide + Succinyl-CoA => S-Succinyldihydrolipoamide + CoA | cytosol | - | BN9444_RS06935 | -
FRD7: fumarate reductase | Fumarate + Ubiquinol-8 => Ubiquinone-8 + Succinate | cytosol | 1.3.99.1 | - | -
FUM: Fumarase | Fumarate + H2O <=> L-malate | cytosol | 4.2.1.2 | BN9444_RS06655 | -
MALFADOi: (S)-Malate:FAD oxidoreductase, irreversible | FAD + L-malate => FADH2 + Oxaloacetate | cytosol | - | mqo [BN9444_RS10300] | -
MDH2: Malate dehydrogenase (ubiquinone 8 as acceptor) | L-malate + Ubiquinone-8 => Oxaloacetate + Ubiquinol-8 | cytosol | 1.1.5.4 | mqo [BN9444_RS10300] | -